Lipid A biosynthesis in Phytohabitans flavus NBRC 107702

Genome GCF_011764545.1 (Actinomycetota); 2 of 9 orthologous groups present.

- LpxD, UDP-3-O-[3-hydroxymyristoyl] glucosamine N-acyltransferase (COG1044; EC 2.3.1.191): Pflav_RS28140 (WP_197938772.1, 1406 aa), Pflav_RS39690 (WP_269474582.1, 143 aa)
- LpxP, Palmitoleoyl-ACP: Kdo2-lipid-IV acyltransferase (COG1560; EC 2.3.1.242): Pflav_RS02810 (WP_173033519.1, 298 aa)
Not found in this genome: LpxA (COG1043), LpxC (COG0774), LpxB (COG0763), LpxK (COG1663), KdsA (COG2877), KdsB (COG1212), KdtA (COG1519)
